# Redox homeostasis > ascorbate-based redox regulation > ascorbate metabolism > L-galactose biosynthesis pathway > GDP-L-galactose phosphorylase (VTC2/5)

Organism: Fragaria vesca
Source: MapMan bin assignment (PLAZA 5.0)

Genes assigned to this bin (3):
- FvH4_3g23310
- FvH4_4g27370
- FvH4_7g13380

Identifier: 10.5.6.1.5
Parent bin: Redox homeostasis > ascorbate-based redox regulation > ascorbate metabolism > L-galactose biosynthesis pathway
